Glycerol degradation via glycerol kinase pathway in Yoonia tamlensis

Class: Polyol metabolism. Proteins placed by automatic annotation (unreviewed entries).

Sub-pathway: sn-glycerol 3-phosphate from glycerol
Step 1 of 1: glycerol kinase (EC 2.7.1.30). Genes: glpK (SAMN04488005_0264, A0A1I6FQP4)
  glycerol + ATP = sn-glycerol 3-phosphate + ADP + H(+) [RHEA:21644]
